One subsystem of EMBL GEMs Streptomyces hokutonensis R1 NS 10, a genome-scale metabolic model of Streptomyces hokutonensis R1 NS 10: 9 reactions and 13 genes.
The model file names no subsystems; reactions are grouped by the subsystem or pathway that their identifiers have in BiGG, VMH, KEGG or MetaCyc, so a group may be only a fragment of its pathway.

1. Alanine racemase, EC 5.1.1.1
   L-Alanine ⇌ D-Alanine  (cytosol)
   Genes: WP_019066728.1

2. D-Amino acid dehydrogenase, EC 1.4.99.1
   D-Alanine + FAD + H2O → FADH2 + Ammonium + Pyruvate  (cytosol)
   Genes: WP_019071619.1

3. L-alanine transaminase, EC 2.6.1.2
   2-Oxoglutarate + L-Alanine ⇌ L-Glutamate + Pyruvate  (cytosol)
   Genes: WP_019070983.1 or WP_019071190.1 or WP_019072064.1

4. Aspartate transaminase, EC 2.6.1.1
   2-Oxoglutarate + L-Aspartate ⇌ L-Glutamate + Oxaloacetate  (cytosol)
   Genes: WP_019071190.1 or WP_019072064.1 or WP_019072315.1 or WP_019073442.1 or WP_019075328.1

5. E L-alanine-alpha-keto acid aminotransferase, EC 2.6.1.12
   L-Alanine + Oxaloacetate ⇌ L-Aspartate + Pyruvate  (cytosol)
   Genes: WP_019067458.1

6. Asparagine synthase (glutamine-hydrolysing), EC 6.3.5.4
   L-Aspartate + ATP + L-Glutamine + H2O → AMP + L-Asparagine + L-Glutamate + H+ + Diphosphate  (cytosol)
   Genes: WP_019069095.1 or WP_019069645.1

7. L-aspartate oxidase, EC 1.4.3.2
   L-Aspartate + H2O + O2 → Hydrogen peroxide + Ammonium + Oxaloacetate  (cytosol)
   Genes: WP_019075454.1

8. L-aspartase, EC 4.3.1.1
   L-Aspartate → Fumarate + Ammonium  (cytosol)
   Genes: WP_019068934.1

9. L-asparaginase, EC 3.5.1.38
   L-Asparagine + H2O → L-Aspartate + Ammonium  (periplasm)

Genes: WP_019066728.1, WP_019070983.1, WP_019071190.1, WP_019072064.1, WP_019069095.1, WP_019069645.1, WP_019075454.1, WP_019068934.1, WP_019072315.1, WP_019073442.1, WP_019075328.1, WP_019067458.1, WP_019071619.1

Subsystem: Alanine and Aspartate Metabolism